Protein translocation > mitochondrion > outer mitochondrion membrane SAM insertion system
Schrenkiella parvula, MapMan bin assignment (PLAZA 5.0)

Identifier: 23.2.2
Parent bin: Protein translocation > mitochondrion
Child terms with annotated genes: Protein translocation > mitochondrion > outer mitochondrion membrane SAM insertion system > component SAM/Tob55 (2); Protein translocation > mitochondrion > outer mitochondrion membrane SAM insertion system > component Metaxin (1)

Protein translocation > mitochondrion > outer mitochondrion membrane SAM insertion system > component SAM/Tob55 (2):
- Sp3g09400
- Sp6g37330

Protein translocation > mitochondrion > outer mitochondrion membrane SAM insertion system > component Metaxin (1):
- Sp3g32480
